# Protein homeostasis > proteolysis > cysteine-type peptidase activities > C2-class calcium-activated protease (Phytocalpain)

Organism: Arabidopsis thaliana
Source: MapMan bin assignment (PLAZA 5.0)

Genes assigned to this bin (1):
- DEK1 (calpain-type cysteine protease family)

Identifier: 19.4.1.2
Parent bin: Protein homeostasis > proteolysis > cysteine-type peptidase activities
